Organism: Cohnella terricola. Proteins placed by automatic annotation (unreviewed entries).

Sub-pathway: malonyl-CoA from acetyl-CoA
Step 1 of 1: biotin carboxylase (EC 6.3.4.14). Genes: accC (FPZ45_02410, A0A559JX37)
  N(6)-biotinyl-L-lysyl-[protein] + hydrogencarbonate + ATP = N(6)-carboxybiotinyl-L-lysyl-[protein] + ADP + phosphate + H(+) [RHEA:13501]
Step 1 of 1: acetyl-CoA carboxytransferase (EC 2.1.3.15). Genes: accA (FPZ45_17275, A0A559JDP7), accD (FPZ45_17270, A0A559JDP9)
  N(6)-carboxybiotinyl-L-lysyl-[protein] + acetyl-CoA = N(6)-biotinyl-L-lysyl-[protein] + malonyl-CoA [RHEA:54728]

Pathway: malonyl-CoA biosynthesis (lipid metabolism) in Cohnella terricola.
